A KEGG organism pathway
Organism: Mycolicibacterium aurum (Prokaryotes > Bacteria > Actinomycetota > Mycolicibacterium)
Derived from the reference map by orthology, which does not show that the pathway is active here.

Genes:
  ligA (NCTC10437_01963): NAD-dependent DNA ligase LigA [K01972; EC 6.5.1.2]
  polA (NCTC10437_03209): DNA polymerase I [K02335; EC 2.7.7.7]
  pcrA_1 (NCTC10437_01508): UvrD/REP helicase [K03657; EC 5.6.2.4]
  uvrD (NCTC10437_01513): UvrD/REP helicase [K03657; EC 5.6.2.4]
  pcrA_2 (NCTC10437_04590): ATP-dependent DNA helicase PcrA [K03657; EC 5.6.2.4]
  uvrA_1 (NCTC10437_03191): excinuclease ABC subunit A [K03701]
  uvrA_2 (NCTC10437_05681): excinuclease ABC subunit A [K03701]
  uvrB (NCTC10437_03201): excinuclease ABC subunit B [K03702]
  uvrC (NCTC10437_02533): excinuclease ABC subunit C [K03703]
  mfd (NCTC10437_04498): transcription-repair coupling factor Mfd [K03723; EC 5.6.2.4]
  NCTC10437_04784: DNA or RNA helicase of superfamily protein II [K10843; EC 5.6.2.4]

The pathway described above: Nucleotide excision repair - Mycolicibacterium aurum
KEGG pathway mauu03420
Class: Genetic Information Processing > Replication and repair
